(R)-pantothenate biosynthesis in Flavobacterium alkalisoli

Class: Cofactor biosynthesis. Proteins placed by automatic annotation (unreviewed entries).

Sub-pathway: (R)-pantoate from 3-methyl-2-oxobutanoate
Step 1 of 2: 3-methyl-2-oxobutanoate hydroxymethyltransferase (EC 2.1.2.11). Genes: panB (FUA48_13310, A0A5B9FX34)
  (6R)-5,10-methylene-5,6,7,8-tetrahydrofolate + 3-methyl-2-oxobutanoate + H2O = 2-dehydropantoate + (6S)-5,6,7,8-tetrahydrofolate [RHEA:11824]

Sub-pathway: beta-alanine from L-aspartate
Step 1 of 1: aspartate 1-decarboxylase (EC 4.1.1.11). Genes: panD (FUA48_02930, A0A5B9FUZ2)
  L-aspartate + H(+) = beta-alanine + CO2 [RHEA:19497]

Sub-pathway: (R)-pantothenate from (R)-pantoate and beta-alanine
Step 1 of 1: pantoate--beta-alanine ligase (AMP-forming) (EC 6.3.2.1). Genes: panC (FUA48_02925, A0A5B9FQY3)
  (R)-pantoate + beta-alanine + ATP = (R)-pantothenate + AMP + diphosphate + H(+) [RHEA:10912]
